L-proline biosynthesis in Limosilactobacillus secaliphilus

Class: Amino-acid biosynthesis. Proteins placed by automatic annotation (unreviewed entries).

Sub-pathway: L-glutamate 5-semialdehyde from L-glutamate
Step 1 of 2: glutamate 5-kinase (EC 2.7.2.11). Genes: proB (IV45_GL001459, A0A0R2I3C4)
  L-glutamate + ATP = L-glutamyl 5-phosphate + ADP [RHEA:14877]
Step 2 of 2: glutamate-5-semialdehyde dehydrogenase (EC 1.2.1.41). Genes: proA (IV45_GL001458, A0A0R2ICK7)
  L-glutamate 5-semialdehyde + phosphate + NADP(+) = L-glutamyl 5-phosphate + NADPH + H(+) [RHEA:19541]

Sub-pathway: L-proline from L-glutamate 5-semialdehyde
Step 1 of 1: pyrroline-5-carboxylate reductase (EC 1.5.1.2). Genes: proC (IV45_GL000952, A0A0R2I4J2)
  L-proline + NADP(+) = (S)-1-pyrroline-5-carboxylate + NADPH + 2 H(+) [RHEA:14109]
  L-proline + NAD(+) = (S)-1-pyrroline-5-carboxylate + NADH + 2 H(+) [RHEA:14105]
